Fatty acid biosynthesis in Amphiplicatus metriothermophilus

Class: Lipid metabolism. Proteins placed by automatic annotation (unreviewed entries).

Member: enoyl-[acyl-carrier-protein] reductase (NADH) (EC 1.3.1.9). Genes: SAMN06297382_0620 (A0A239PLZ9)
  a 2,3-saturated acyl-[ACP] + NAD(+) = a (2E)-enoyl-[ACP] + NADH + H(+) [RHEA:10240]
Member: beta-ketoacyl-[acyl-carrier-protein] synthase III (EC 2.3.1.180). Genes: fabH (SAMN06297382_1176, A0A239PQ17), fabH (SAMN06297382_1030, A0A239PQK4)
  malonyl-[ACP] + acetyl-CoA + H(+) = 3-oxobutanoyl-[ACP] + CO2 + CoA [RHEA:12080]
Member: 3-hydroxyacyl-[acyl-carrier-protein] dehydratase (EC 4.2.1.59); trans-2-decenoyl-[acyl-carrier-protein] isomerase (EC 5.3.3.14). Genes: fabA (SAMN06297382_0623, A0A239PKG4)
  a (3R)-hydroxyacyl-[ACP] = a (2E)-enoyl-[ACP] + H2O [RHEA:13097]
  (3R)-hydroxydecanoyl-[ACP] = (2E)-decenoyl-[ACP] + H2O [RHEA:41860]
  (2E)-decenoyl-[ACP] = (3Z)-decenoyl-[ACP] [RHEA:23568]
Member: 3-oxoacyl-[acyl-carrier-protein] reductase (EC 1.1.1.100). Genes: SAMN06297382_2533 (A0A239PXN5)
  a (3R)-hydroxyacyl-[ACP] + NADP(+) = a 3-oxoacyl-[ACP] + NADPH + H(+) [RHEA:17397]
Member: beta-ketoacyl-[acyl-carrier-protein] synthase I (EC 2.3.1.41); beta-ketoacyl-[acyl-carrier-protein] synthase II (EC 2.3.1.179). Genes: SAMN06297382_2535 (A0A239PYI9)
  a fatty acyl-[ACP] + malonyl-[ACP] + H(+) = a 3-oxoacyl-[ACP] + holo-[ACP] + CO2 [RHEA:22836]
  (9Z)-hexadecenoyl-[ACP] + malonyl-[ACP] + H(+) = 3-oxo-(11Z)-octadecenoyl-[ACP] + holo-[ACP] + CO2 [RHEA:55040]
Other members. Genes: SAMN06297382_2086 (A0A239PVN9), acpP (SAMN06297382_2534, A0A239PYR4)
